# Homologous recombination - Pectobacterium colocasium
KEGG pathway pcoa03440
Organism: Pectobacterium colocasium (Prokaryotes > Bacteria > Enterobacteria > Pectobacterium)
Derived from the reference map by orthology, which does not show that the pathway is active here.
Only part of this genome's gene assignments is listed here.
Class: Genetic Information Processing > Replication and repair

Genes:
* ruvC (PJ912_24450): crossover junction endodeoxyribonuclease RuvC [K01159; EC 3.1.21.10]
* dnaB (PJ912_07880): replicative DNA helicase [K02314; EC 5.6.2.3]
* dnaB-PI (PJ912_16230): SPI-7-type island replicative DNA helicase [K02314; EC 5.6.2.3]
* dnaG (PJ912_17000): DNA primase [K02316; EC 2.7.7.101]
* PJ912_15170: DNA polymerase III subunit chi [K02339; EC 2.7.7.7]
* holA (PJ912_20685): DNA polymerase III subunit delta [K02340; EC 2.7.7.7]
* priB (PJ912_07540): primosomal replication protein N [K02686]
* PJ912_09425: DNA topoisomerase III [K03169; EC 5.6.2.1]
* ruvB (PJ912_24460): Holliday junction branch migration DNA helicase RuvB [K03551; EC 5.6.2.4]
